A KEGG organism pathway
Organism: Osmia bicornis bicornis (red mason bee) (Eukaryotes > Animals > Insects > Hymenoptera)
Projected from a reference pathway through KEGG orthologs, so not all of it need apply to this organism.

Reactions:
* CDP-choline => Phosphatidylcholine. CDP-choline + 1,2-Diacyl-sn-glycerol <=> CMP + Phosphatidylcholine (R01321, EC 2.7.8.2). Catalysed by choline/ethanolamine phosphotransferase: bbc (114873119).
* CDP-ethanolamine => Phosphatidylethanolamine. CDP-ethanolamine + 1,2-Diacyl-sn-glycerol <=> CMP + Phosphatidylethanolamine (R02057, EC 2.7.8.1). Catalysed by choline/ethanolamine phosphotransferase: bbc.
* Phosphatidate => 1,2-Diacyl-sn-glycerol. Phosphatidate + H2O <=> 1,2-Diacyl-sn-glycerol + Orthophosphate (R02239, EC 3.1.3.4). Catalysed by phospholipid phosphatase: wun (114875153), 114875267; phosphatidate phosphatase LPIN: Lpin (114874513); diacylglycerol diphosphate phosphatase / phosphatidate phosphatase: 114877477.
* 1,2-Diacyl-sn-glycerol => Phosphatidate. ATP + 1,2-Diacyl-sn-glycerol <=> ADP + Phosphatidate (R02240, EC 2.7.1.107). Catalysed by diacylglycerol kinase (ATP): Dgk (114871772), 114874614, Dgkepsilon (114875575), rdgA (114879956), 114880195.
* sn-Glycerol 3-phosphate <=> Glycerone phosphate. sn-Glycerol 3-phosphate + NAD+ <=> Glycerone phosphate + NADH + H+ (R00842, EC 1.1.1.8). Catalysed by glycerol-3-phosphate dehydrogenase (NAD+): Gpdh1 (114873946), 114873947.
* Glycerone phosphate => Acylglycerone phosphate. Acyl-CoA + Glycerone phosphate <=> CoA + Acylglycerone phosphate (R01013, EC 2.3.1.42). Catalysed by glyceronephosphate O-acyltransferase: Dhap-at (114875807).
* 1-Acyl-sn-glycerol 3-phosphate => Phosphatidate. Phosphatidate + CoA <=> 1-Acyl-sn-glycerol 3-phosphate + Acyl-CoA (R02241, EC 2.3.1.51). Catalysed by lysophosphatidate acyltransferase: Agpat1 (114871317); lysocardiolipin and lysophospholipid acyltransferase: 114874642; lysophospholipid acyltransferase 1/2: oys (114880628), 114880741; lysophosphatidic acid acyltransferase / lysophosphatidylinositol acyltransferase: 114875703.
* sn-Glycerol 3-phosphate <=> Glycerone phosphate. sn-Glycerol 3-phosphate + FAD <=> Glycerone phosphate + FADH2 (R00848, EC 1.1.5.3). Catalysed by glycerol-3-phosphate dehydrogenase: Gpo1 (114877988).
* sn-Glycerol 3-phosphate => 1-Acyl-sn-glycerol 3-phosphate. sn-Glycerol 3-phosphate + Acyl-CoA <=> 1-Acyl-sn-glycerol 3-phosphate + CoA (R00851, EC 2.3.1.15). Catalysed by glycerol-3-phosphate O-acyltransferase 1/2: mino (114877472); glycerol-3-phosphate O-acyltransferase 3/4: Gpat4 (114883143).
* Phosphatidylethanolamine => Ethanolamine phosphate + 1,2-Diacyl-sn-glycerol. Phosphatidylethanolamine + H2O <=> 1,2-Diacyl-sn-glycerol + Ethanolamine phosphate (R02052, EC 3.1.4.62). Catalysed by ceramide phosphoethanolamine synthase / phosphatidylethanolamine phospholipase C: SMSr (114871878).
* 1-Acyl-sn-glycero-3-phosphoethanolamine => Phosphatidylethanolamine. Phosphatidylethanolamine + CoA <=> 1-Acyl-sn-glycero-3-phosphoethanolamine + Acyl-CoA (R04480, EC 2.3.1.23). Catalysed by lysophospholipid acyltransferase 1/2: oys, 114880741.
* Monolysocardiolipin => Cardiolipin. Acyl-CoA + Monolysocardiolipin <=> CoA + Cardiolipin (R09037, EC 2.3.1.-). Catalysed by lysocardiolipin and lysophospholipid acyltransferase: 114874642.
* 1-Acylglycerophosphoinositol => 1-Phosphatidyl-D-myo-inositol. Acyl-CoA + 1-Acylglycerophosphoinositol <=> CoA + 1-Phosphatidyl-D-myo-inositol (R09034, EC 2.3.1.-). Catalysed by lysocardiolipin and lysophospholipid acyltransferase: 114874642; lysophosphatidic acid acyltransferase / lysophosphatidylinositol acyltransferase: 114875703.
* 1-Acyl-sn-glycero-3-phosphoserine => Phosphatidylserine. Acyl-CoA + 1-Acyl-sn-glycero-3-phosphoserine <=> CoA + Phosphatidylserine (R09035, EC 2.3.1.-). Catalysed by lysophospholipid acyltransferase 1/2: oys, 114880741.
* 1-Acyl-sn-glycero-3-phosphoglycerol => Phosphatidylglycerol. Acyl-CoA + 1-Acyl-sn-glycero-3-phosphoglycerol <=> CoA + Phosphatidylglycerol (R09036, EC 2.3.1.-). Catalysed by lysocardiolipin and lysophospholipid acyltransferase: 114874642.

Name of this pathway: Glycerophospholipid metabolism - Osmia bicornis bicornis (red mason bee)
KEGG pathway obb00564
Class: Metabolism > Lipid metabolism

Modules complete in this genome:
* Phosphatidylcholine (PC) biosynthesis, choline => PC (M00090)
* Phosphatidylethanolamine (PE) biosynthesis, ethanolamine => PE (M00092)
